Organism: Lactiplantibacillus plantarum WCFS1. Proteins placed by automatic annotation (unreviewed entries).

Other members. Genes: scrB (lp_0187, F9USZ8)

Pathway: sucrose metabolism (glycan biosynthesis) in Lactiplantibacillus plantarum WCFS1.
